Phosphotransferase system (PTS) - Pseudomonas phenolilytica
KEGG pathway pphn02060
Organism: Pseudomonas phenolilytica (Prokaryotes > Bacteria > other Gammaproteobacteria > Pseudomonas)
Derived from the reference map by orthology, which does not show that the pathway is active here.
Class: Environmental Information Processing > Membrane transport

Interactions and regulation (reference wiring, genes placed by orthology):
* Key: -> activation, -| inhibition, => induced expression, =| repressed expression, --- binding, -+- dissociation, ..> indirect effect, -/- lost interaction, ... state change.
* ptsP -> HU825_09150 [ptsO] (phosphorylation)
* HU825_09150 [ptsO] -> ptsN (phosphorylation)
* Nitrogen is linked to ptsN (relation type not given)

Genes:
* ptsP (HU825_06910): phosphoenolpyruvate--protein phosphotransferase [K08484; EC 2.7.3.9]
* HU825_09150: HPr family phosphocarrier protein [K08485]
* ptsN (HU825_09160): PTS IIA-like nitrogen regulatory protein PtsN [K02806; EC 2.7.1.-]
